Buchnera aphidicola (Aphis fabae) Afa-UT1
=========================================

Carbohydrate-active enzymes of this genome, by CAZy family (locus or protein name [GenBank protein]).
Taxonomy ID: 571430
Lineage: cellular organisms; Bacteria; Pseudomonadati; Pseudomonadota; Gammaproteobacteria; Enterobacterales; Erwiniaceae; Buchnera; Buchnera aphidicola
Glycoside Hydrolases (GH) in 2 proteins; GlycosylTransferases (GT) in 3 proteins

GH23
  FQV33_00285 [QFQ32440.1]
GH102
  FQV33_01260 (MltA) [QFQ32617.1]
GT28
  FQV33_00045 (MurG) [QFQ32398.1]
GT51
  FQV33_03055 (MrcB) [QFQ32933.1]
GT119
  FQV33_00050 (FtsW) [QFQ32399.1]